Carubv10023736m.g targets
Capsella rubella, PlantRegMap

Method: promoter scan with the factor's binding motif, no further support

Genes with the motif in their promoter (352):
Carubv10014469m.g, Carubv10019026m.g, Carubv10010475m.g, Carubv10005276m.g, Carubv10017572m.g, Carubv10008413m.g, Carubv10013476m.g, Carubv10006490m.g, Carubv10004853m.g, Carubv10008780m.g, Carubv10027995m.g, Carubv10024554m.g, Carubv10026084m.g, Carubv10024305m.g, Carubv10001638m.g, Carubv10025158m.g, Carubv10025719m.g, Carubv10005796m.g, Carubv10014351m.g, Carubv10011146m.g, Carubv10027332m.g, Carubv10015361m.g, Carubv10028003m.g, Carubv10010264m.g, Carubv10022781m.g,
Carubv10014021m.g, Carubv10011922m.g, Carubv10019235m.g, Carubv10004367m.g, Carubv10005786m.g, Carubv10009723m.g, Carubv10002499m.g, Carubv10019807m.g, Carubv10026498m.g, Carubv10027796m.g, Carubv10012784m.g, Carubv10012555m.g, Carubv10005132m.g, Carubv10017973m.g, Carubv10012180m.g, Carubv10007682m.g, Carubv10023158m.g, Carubv10002936m.g, Carubv10011606m.g, Carubv10014786m.g, Carubv10025060m.g, Carubv10028629m.g, Carubv10019901m.g, Carubv10002998m.g, Carubv10016484m.g,
Carubv10016511m.g, Carubv10017600m.g, Carubv10013165m.g, Carubv10013590m.g, Carubv10021702m.g, Carubv10015783m.g, Carubv10028092m.g, Carubv10024600m.g, Carubv10025791m.g, Carubv10012835m.g, Carubv10023244m.g, Carubv10004977m.g, Carubv10007018m.g, Carubv10017848m.g, Carubv10010290m.g, Carubv10025474m.g, Carubv10003785m.g, Carubv10020561m.g, Carubv10010777m.g, Carubv10009521m.g, Carubv10003796m.g, Carubv10006105m.g, Carubv10003641m.g, Carubv10027638m.g, Carubv10004442m.g,
Carubv10017092m.g, Carubv10018886m.g, Carubv10022288m.g, Carubv10026037m.g, Carubv10026712m.g, Carubv10007273m.g, Carubv10006413m.g, Carubv10021438m.g, Carubv10019971m.g, Carubv10010011m.g, Carubv10003508m.g, Carubv10011192m.g, Carubv10017613m.g, Carubv10020927m.g, Carubv10014937m.g, Carubv10016166m.g, Carubv10002346m.g, Carubv10004804m.g, Carubv10019648m.g, Carubv10007805m.g, Carubv10010899m.g, Carubv10017779m.g, Carubv10022540m.g, Carubv10000330m.g, Carubv10003426m.g,
Carubv10024613m.g, Carubv10024457m.g, Carubv10019767m.g, Carubv10006808m.g, Carubv10028097m.g, Carubv10009395m.g, Carubv10002253m.g, Carubv10010986m.g, Carubv10005894m.g, Carubv10015482m.g, Carubv10009198m.g, Carubv10000874m.g, Carubv10017530m.g, Carubv10007298m.g, Carubv10023395m.g, Carubv10013737m.g, Carubv10012985m.g, Carubv10005737m.g, Carubv10000215m.g, Carubv10023234m.g, Carubv10019857m.g, Carubv10000776m.g, Carubv10007418m.g, Carubv10003595m.g, Carubv10016506m.g,
Carubv10019209m.g, Carubv10023189m.g, Carubv10022273m.g, Carubv10023826m.g, Carubv10003851m.g, Carubv10017808m.g, Carubv10026919m.g, Carubv10010706m.g, Carubv10009594m.g, Carubv10007874m.g, Carubv10004390m.g, Carubv10012439m.g, Carubv10026626m.g, Carubv10000006m.g, Carubv10005914m.g, Carubv10021733m.g, Carubv10026813m.g, Carubv10016681m.g, Carubv10011674m.g, Carubv10000965m.g, Carubv10023613m.g, Carubv10020252m.g, Carubv10021882m.g, Carubv10011486m.g, Carubv10007520m.g,
Carubv10007590m.g, Carubv10012916m.g, Carubv10024577m.g, Carubv10014583m.g, Carubv10017381m.g, Carubv10028265m.g, Carubv10021145m.g, Carubv10006749m.g, Carubv10000416m.g, Carubv10018002m.g, Carubv10010301m.g, Carubv10015271m.g, Carubv10022881m.g, Carubv10001885m.g, Carubv10012872m.g, Carubv10000281m.g, Carubv10017379m.g, Carubv10027963m.g, Carubv10028080m.g, Carubv10020955m.g, Carubv10003586m.g, Carubv10006405m.g, Carubv10010411m.g, Carubv10004179m.g, Carubv10027785m.g,
Carubv10008058m.g, Carubv10024005m.g, Carubv10005329m.g, Carubv10021675m.g, Carubv10012347m.g, Carubv10016545m.g, Carubv10019055m.g, Carubv10020172m.g, Carubv10002128m.g, Carubv10003749m.g, Carubv10020959m.g, Carubv10023863m.g, Carubv10011500m.g, Carubv10005831m.g, Carubv10023504m.g, Carubv10014862m.g, Carubv10016646m.g, Carubv10013090m.g, Carubv10026109m.g, Carubv10004922m.g, Carubv10027562m.g, Carubv10025687m.g, Carubv10022330m.g, Carubv10004770m.g, Carubv10021963m.g,
Carubv10025628m.g, Carubv10009230m.g, Carubv10022855m.g, Carubv10026619m.g, Carubv10022279m.g, Carubv10017445m.g, Carubv10022049m.g, Carubv10020275m.g, Carubv10000916m.g, Carubv10020890m.g, Carubv10003532m.g, Carubv10027076m.g, Carubv10021572m.g, Carubv10009032m.g, Carubv10017726m.g, Carubv10024216m.g, Carubv10002051m.g, Carubv10016074m.g, Carubv10001862m.g, Carubv10028567m.g, Carubv10006974m.g, Carubv10022204m.g, Carubv10018408m.g, Carubv10001555m.g, Carubv10004952m.g,
Carubv10005134m.g, Carubv10003284m.g, Carubv10015700m.g, Carubv10026137m.g, Carubv10028574m.g, Carubv10027885m.g, Carubv10019424m.g, Carubv10006961m.g, Carubv10012265m.g, Carubv10015879m.g, Carubv10000703m.g, Carubv10016466m.g, Carubv10023273m.g, Carubv10015556m.g, Carubv10026556m.g, Carubv10021749m.g, Carubv10020971m.g, Carubv10026551m.g, Carubv10025645m.g, Carubv10021803m.g, Carubv10021833m.g, Carubv10006965m.g, Carubv10003857m.g, Carubv10019413m.g, Carubv10009340m.g,
Carubv10011561m.g, Carubv10005072m.g, Carubv10024795m.g, Carubv10012540m.g, Carubv10013130m.g, Carubv10000104m.g, Carubv10028330m.g, Carubv10024571m.g, Carubv10018356m.g, Carubv10014903m.g, Carubv10005063m.g, Carubv10019015m.g, Carubv10023167m.g, Carubv10001964m.g, Carubv10016702m.g, Carubv10025728m.g, Carubv10018493m.g, Carubv10011109m.g, Carubv10013990m.g, Carubv10015020m.g, Carubv10019751m.g, Carubv10008544m.g, Carubv10003631m.g, Carubv10003483m.g, Carubv10006293m.g,
Carubv10026304m.g, Carubv10002884m.g, Carubv10006456m.g, Carubv10008710m.g, Carubv10005481m.g, Carubv10003434m.g, Carubv10009584m.g, Carubv10018169m.g, Carubv10017390m.g, Carubv10018205m.g, Carubv10004923m.g, Carubv10022207m.g, Carubv10016024m.g, Carubv10016222m.g, Carubv10009520m.g, Carubv10025456m.g, Carubv10028320m.g, Carubv10021916m.g, Carubv10027333m.g, Carubv10005430m.g, Carubv10010796m.g, Carubv10011182m.g, Carubv10016247m.g, Carubv10016810m.g, Carubv10027414m.g,
Carubv10024956m.g, Carubv10007876m.g, Carubv10020429m.g, Carubv10001488m.g, Carubv10009953m.g, Carubv10013420m.g, Carubv10025736m.g, Carubv10013998m.g, Carubv10009864m.g, Carubv10026729m.g, Carubv10025392m.g, Carubv10018021m.g, Carubv10013097m.g, Carubv10012428m.g, Carubv10026740m.g, Carubv10002187m.g, Carubv10016033m.g, Carubv10028696m.g, Carubv10007415m.g, Carubv10016205m.g, Carubv10011007m.g, Carubv10024645m.g, Carubv10007112m.g, Carubv10000007m.g, Carubv10005873m.g,
Carubv10025509m.g, Carubv10012612m.g, Carubv10000394m.g, Carubv10021217m.g, Carubv10006549m.g, Carubv10020886m.g, Carubv10010157m.g, Carubv10009628m.g, Carubv10006104m.g, Carubv10012348m.g, Carubv10010079m.g, Carubv10003682m.g, Carubv10028562m.g, Carubv10014090m.g, Carubv10004651m.g, Carubv10022462m.g, Carubv10004228m.g, Carubv10021992m.g, Carubv10003982m.g, Carubv10006416m.g, Carubv10000149m.g, Carubv10008552m.g, Carubv10025097m.g, Carubv10023718m.g, Carubv10008603m.g,
Carubv10005062m.g, Carubv10025376m.g
